Chromatin organisation > nucleosome remodeling > INO80 chromatin remodeling complex > component IES2
Davidia involucrata, MapMan bin assignment (PLAZA 5.0)

Identifier: 12.4.3.5
Parent bin: Chromatin organisation > nucleosome remodeling > INO80 chromatin remodeling complex

Genes assigned to this bin (4):
Dinv10110, Dinv15186, Dinv24448, Dinv33126
